UDP-alpha-D-glucuronate biosynthesis in Luteimonas gilva

Class: Nucleotide-sugar biosynthesis. Proteins placed by automatic annotation (unreviewed entries).

Sub-pathway: UDP-alpha-D-glucuronate from UDP-alpha-D-glucose
Step 1 of 1: UDP-glucose 6-dehydrogenase (EC 1.1.1.22). Genes: FCE95_02340 (A0A4U5JTK4)
  UDP-alpha-D-glucose + 2 NAD(+) + H2O = UDP-alpha-D-glucuronate + 2 NADH + 3 H(+) [RHEA:23596]
